Protoporphyrin-IX biosynthesis in Arcanobacterium bovis

Class: Porphyrin-containing compound metabolism. Proteins placed by automatic annotation (unreviewed entries).

Sub-pathway: 5-aminolevulinate from L-glutamyl-tRNA(Glu)
Step 1 of 2: glutamyl-tRNA reductase (EC 1.2.1.70). Genes: hemA (EZJ44_04515, A0A4Q9V233)
  (S)-4-amino-5-oxopentanoate + tRNA(Glu) + NADP(+) = L-glutamyl-tRNA(Glu) + NADPH + H(+) [RHEA:12344]
Step 2 of 2: glutamate-1-semialdehyde 2,1-aminomutase (EC 5.4.3.8). Genes: hemL (EZJ44_04545, A0A4Q9V1U9)
  (S)-4-amino-5-oxopentanoate = 5-aminolevulinate [RHEA:14265]

Sub-pathway: coproporphyrinogen-III from 5-aminolevulinate
Step 1 of 4: porphobilinogen synthase (EC 4.2.1.24). Genes: hemB (EZJ44_04540, A0A4Q9V1V5)
  2 5-aminolevulinate = porphobilinogen + 2 H2O + H(+) [RHEA:24064]
Step 4 of 4: uroporphyrinogen decarboxylase (EC 4.1.1.37). Genes: hemE (EZJ44_04520, A0A4Q9V0I9)
  uroporphyrinogen III + 4 H(+) = coproporphyrinogen III + 4 CO2 [RHEA:19865]
